One subsystem of AGORA2 Bifidobacterium pseudocatenulatum ERR1203976, a genome-scale metabolic model of Bifidobacterium pseudocatenulatum ERR1203976, version 2.01: 20 reactions and 17 genes.

reaction | equation | compartment | EC | gene rule | PMID
Deoxyribokinase | ATP + 2-deoxy-D-ribose -> 2-deoxy-D-ribose 5-phosphate(2-) + ADP + proton | cytosol | 2.7.1.15 | ERR1203976.contigs.RAST.CDS.473 or ERR1203976.contigs.RAST.CDS.878 | -
Sedoheptulose 1,7-bisphosphate D-glyceraldehyde-3-phosphate-lyase | Sedoheptulose 1,7-bisphosphate <-> Dihydroxyacetone phosphate + D-Erythrose 4-phosphate | cytosol | 4.1.2.13 | ERR1203976.contigs.RAST.CDS.1231 | -
Transaldolase | Glyceraldehyde 3-phosphate + Sedoheptulose 7-phosphate <-> D-Erythrose 4-phosphate + D-Fructose 6-phosphate | cytosol | 2.2.1.2 | ERR1203976.contigs.RAST.CDS.1658 | -
Transketolase | D-Erythrose 4-phosphate + D-xylulose 5-phosphate(2-) <-> D-Fructose 6-phosphate + Glyceraldehyde 3-phosphate | cytosol | 2.2.1.1 | ERR1203976.contigs.RAST.CDS.1657 | -
Transketolase | alpha-D-Ribose 5-phosphate + D-xylulose 5-phosphate(2-) <-> Glyceraldehyde 3-phosphate + Sedoheptulose 7-phosphate | cytosol | 2.2.1.1 | ERR1203976.contigs.RAST.CDS.1657 | -
beta-D-Glucose-6-phosphateNADP+ 1-oxoreductase | beta-D-glucose 6-phosphate + Nicotinamide adenine dinucleotide phosphate <-> 6-phospho-D-glucono-1,5-lactone + proton + Nicotinamide adenine dinucleotide phosphate - reduced | cytosol | 1.1.1.49 | ERR1203976.contigs.RAST.CDS.570 | -
6-Phosphogluconolactonase | 6-phospho-D-glucono-1,5-lactone + Water -> 6-Phospho-D-gluconate + proton | cytosol | 3.1.1.31 | ERR1203976.contigs.RAST.CDS.568 | -
Phosphogluconate Dehydrogenase | 6-Phospho-D-gluconate + Nicotinamide adenine dinucleotide phosphate -> Carbon dioxide + Nicotinamide adenine dinucleotide phosphate - reduced + D-ribulose 5-phosphate(2-) | cytosol | 1.1.1.351, 1.1.1.44 | ERR1203976.contigs.RAST.CDS.573 | -
Ribulose 5-Phosphate 3-Epimerase | D-ribulose 5-phosphate(2-) <-> D-xylulose 5-phosphate(2-) | cytosol | 5.1.3.1 | ERR1203976.contigs.RAST.CDS.1616 | -
D-Xylulose 5-phosphate D-glyceraldehyde-3-phosphate-lyase | hydrogenphosphate + D-xylulose 5-phosphate(2-) -> Acetyl phosphate + Glyceraldehyde 3-phosphate + Water | cytosol | 4.1.2.22 | ERR1203976.contigs.RAST.CDS.1825 | -
Ribose-5-Phosphate Isomerase | alpha-D-Ribose 5-phosphate <-> D-ribulose 5-phosphate(2-) | cytosol | 5.3.1.6 | ERR1203976.contigs.RAST.CDS.888 | -
phosphogluconate dehydrogenase, NAD-dependent | 6-Phospho-D-gluconate + Nicotinamide adenine dinucleotide -> Carbon dioxide + Nicotinamide adenine dinucleotide - reduced + D-ribulose 5-phosphate(2-) | cytosol | - | ERR1203976.contigs.RAST.CDS.573 | -
glucose 6-phosphate dehydrogenase | D-Glucose 6-phosphate + Nicotinamide adenine dinucleotide phosphate -> 6-phospho-D-glucono-1,5-lactone + proton + Nicotinamide adenine dinucleotide phosphate - reduced | cytosol | - | ERR1203976.contigs.RAST.CDS.570 | -
gluconokinase | ATP + D-gluconate -> 6-Phospho-D-gluconate + ADP + proton | cytosol | 2.7.1.12 | ERR1203976.contigs.RAST.CDS.1057 | -
Ribokinase | ATP + D-ribose -> ADP + proton + alpha-D-Ribose 5-phosphate | cytosol | 2.7.1.15 | ERR1203976.contigs.RAST.CDS.878 or ERR1203976.contigs.RAST.CDS.473 | -
Phosphoribosylpyrophosphate Synthetase | ATP + alpha-D-Ribose 5-phosphate <-> AMP + proton + 5-Phospho-alpha-D-ribose 1-diphosphate | cytosol | 2.7.6.1 | ERR1203976.contigs.RAST.CDS.1599 or ERR1203976.contigs.RAST.CDS.472 | -
D-Ribulokinase | ATP + D-ribulose -> ADP + proton + D-ribulose 5-phosphate(2-) | cytosol | 2.7.1.47 | ERR1203976.contigs.RAST.CDS.402 | -
L-ribulokinase (L-ribulose) | ATP + L-Ribulose -> ADP + proton + L-Ribulose 5-phosphate | cytosol | 2.7.1.16 | ERR1203976.contigs.RAST.CDS.402 | -
Xylitol Dehydrogenase (D-Xyulose-Forming) | Nicotinamide adenine dinucleotide + xylitol <-> proton + Nicotinamide adenine dinucleotide - reduced + D-xylulose | cytosol | 1.1.1.9 | ERR1203976.contigs.RAST.CDS.932 | -
Xylulokinase | ATP + D-xylulose -> ADP + proton + D-xylulose 5-phosphate(2-) | cytosol | 2.7.1.17 | ERR1203976.contigs.RAST.CDS.801 | -

Subsystem: Pentose phosphate pathway